A KEGG organism pathway
Organism: Fervidobacterium ngatamarikiense (Prokaryotes > Bacteria > Thermotogota > Fervidobacterium)
Projected from a reference pathway through KEGG orthologs, so not all of it need apply to this organism.
Only part of this genome's gene assignments is listed here.

Reactions:
2,3-Dimethyl-5-phytylquinol <=> gamma-Tocopherol (R07502, EC 5.5.1.24). Catalysed by tocopherol cyclase: JM64_05805.
2-Methyl-6-phytylquinol <=> delta-Tocopherol (R07503, EC 5.5.1.24). Catalysed by tocopherol cyclase: JM64_05805.
6-Geranylgeranyl-2,3-dimethylbenzene-1,4-diol => gamma-Tocotrienol. gamma-Tocotrienol <=> 6-Geranylgeranyl-2,3-dimethylbenzene-1,4-diol (R10624, EC 5.5.1.24). Catalysed by tocopherol cyclase: JM64_05805.
6-Geranylgeranyl-2-methylbenzene-1,4-diol => delta-Tocotrienol. delta-Tocotrienol <=> 6-Geranylgeranyl-2-methylbenzene-1,4-diol (R10623, EC 5.5.1.24). Catalysed by tocopherol cyclase: JM64_05805.

The pathway described above: Ubiquinone and other terpenoid-quinone biosynthesis - Fervidobacterium ngatamarikiense
KEGG pathway fng00130
Class: Metabolism > Metabolism of cofactors and vitamins

Ubiquinone (UQ), also called coenzyme Q, and plastoquinone (PQ) are electron carriers in oxidative phosphorylation and photosynthesis, respectively. The quinoid nucleus of ubiquinone is derived from the shikimate pathway; 4-hydroxybenzoate is directly formed from chorismate in bacteria, while it can be formed from either chorismate or tyrosine in yeast. The following biosynthesis of terpenoid moiety involves reactions of prenylation, decarboxylation, and three hydroxylations alternating with three methylations. The order of these reactions are somewhat different between bacteria and yeast. Phylloquinone (vitamin K1), menaquinone (vitamin K2), and tocopherol (vitamin E) are fat-soluble vitamins. Phylloquinone is a compound present in all photosynthetic plants serving as a cofactor for photosystem I-mediated electron transport. Menaquinone is an obligatory component of the electron-transfer pathway in bacteria.
